Organism: Mus musculus (translated from human by orthology)
Modification: phosphorylation
Evidence: text mining, prediction, high-throughput screens or automatic expansion of pathway diagrams; not curated as such by hand; the effect may be indirect

Proteins and sites reported downstream:
- Met: Tyr1001 [NCI-PID; PMID 18073207]; Tyr1232 [NCI-PID; PMID 18073207]; Tyr1233 [NCI-PID; PMID 18073207]; Tyr1347 [NCI-PID; PMID 18073207]; Tyr1354 [NCI-PID; PMID 18073207]

Upstream protein: Kpnb1
Protein name: Importin subunit beta-1